Organism: Corynebacterium suranareeae. Proteins placed by automatic annotation (unreviewed entries).

Sub-pathway: pyridoxine 5'-phosphate from D-erythrose 4-phosphate
Step 3 of 5: phosphoserine transaminase (EC 2.6.1.52). Genes: serC (N24_0946, A0A169RSI2)
  O-phospho-L-serine + 2-oxoglutarate = 3-phosphooxypyruvate + L-glutamate [RHEA:14329]
  4-(phosphooxy)-L-threonine + 2-oxoglutarate = (R)-3-hydroxy-2-oxo-4-phosphooxybutanoate + L-glutamate [RHEA:16573]

Pathway: pyridoxine 5'-phosphate biosynthesis (cofactor biosynthesis) in Corynebacterium suranareeae.
